AT5G04970
Organism: Arabidopsis thaliana

Receptors in cell-cell communication lists:
PMR6 (Probable pectate lyase 13): listed by PlantPhoneDB; from STRING